A KEGG organism pathway
Organism: Cognatishimia activa (Prokaryotes > Bacteria > Alphaproteobacteria > Cognatishimia)
Genes are placed on KEGG's reference pathway by orthology. The organism may not use every step.
Only part of this genome's gene assignments is listed here.

## Reaction sequence 1
1. Choline => Betaine aldehyde. Choline + Acceptor <=> Betaine aldehyde + Reduced acceptor (R01025, EC 1.1.99.1). Catalysed by choline dehydrogenase: betA (HZ995_12440).
2. Betaine aldehyde => Betaine. Betaine aldehyde + NAD+ + H2O <=> Betaine + NADH + 2 H+ (R02565, EC 1.2.1.8). Catalysed by betaine-aldehyde dehydrogenase: betB (HZ995_12435). Alternatively: Betaine aldehyde + NADP+ + H2O <=> Betaine + NADPH + 2 H+ (R02566, EC 1.2.1.8). Catalysed by betaine-aldehyde dehydrogenase: betB.

## Reaction sequence 2
1. Glycine + Lipoylprotein <=> [Protein]-S8-aminomethyldihydrolipoyllysine + CO2 (R03425, EC 1.4.4.2). Catalysed by glycine cleavage system P protein (glycine dehydrogenase): gcvP (HZ995_03290).
2. [Protein]-S8-aminomethyldihydrolipoyllysine + Tetrahydrofolate <=> Dihydrolipoylprotein + 5,10-Methylenetetrahydrofolate + Ammonia (R04125, EC 2.1.2.10). Catalysed by glycine cleavage system T protein (aminomethyltransferase): gcvT (HZ995_03300).
3. Dihydrolipoylprotein => Lipoylprotein. Dihydrolipoylprotein + NAD+ <=> Lipoylprotein + NADH + H+ (R03815, EC 1.8.1.4). Catalysed by dihydrolipoyl dehydrogenase: lpdA (HZ995_00785), lpdA (HZ995_03700), lpdA (HZ995_13135).
4. From the substrate of step 2: Glycine + Tetrahydrofolate => Ammonia + 5,10-Methylenetetrahydrofolate. Glycine + Tetrahydrofolate + NAD+ <=> 5,10-Methylenetetrahydrofolate + Ammonia + CO2 + NADH + H+ (R01221, EC 1.4.1.27). Catalysed by glycine cleavage system P protein (glycine dehydrogenase): gcvP; dihydrolipoyl dehydrogenase: lpdA; glycine cleavage system T protein (aminomethyltransferase): gcvT; glycine cleavage system H protein: gcvH (HZ995_03295).

## Reaction sequence 3 (genes listed for only part of it)
1. L-Aspartate => 4-Phospho-L-aspartate. ATP + L-Aspartate <=> ADP + 4-Phospho-L-aspartate (R00480, EC 2.7.2.4). Catalysed by aspartate kinase: HZ995_15950.
2. 4-Phospho-L-aspartate => L-Aspartate 4-semialdehyde. L-Aspartate 4-semialdehyde + Orthophosphate + NADP+ <=> 4-Phospho-L-aspartate + NADPH + H+ (R02291, EC 1.2.1.11). Catalysed by aspartate-semialdehyde dehydrogenase: HZ995_08465.
3. L-Aspartate 4-semialdehyde <=> L-Homoserine. L-Homoserine + NAD+ <=> L-Aspartate 4-semialdehyde + NADH + H+ (R01773, EC 1.1.1.3). Catalysed by homoserine dehydrogenase: HZ995_01020. Alternatively: L-Homoserine + NADP+ <=> L-Aspartate 4-semialdehyde + NADPH + H+ (R01775, EC 1.1.1.3). Catalysed by homoserine dehydrogenase: HZ995_01020.
4. L-Homoserine => O-Phospho-L-homoserine. Reaction R01771.
5. O-Phospho-L-homoserine => L-Threonine. Reaction R01466.

## Further reactions
- Sarcosine => Glycine. Sarcosine + H2O + Oxygen <=> Glycine + Formaldehyde + Hydrogen peroxide (R00610, EC 1.5.3.1). Catalysed by sarcosine oxidase, subunit gamma: HZ995_12710.
- Sarcosine => Glycine. Sarcosine + Tetrahydrofolate + Oxygen <=> Glycine + 5,10-Methylenetetrahydrofolate + Hydrogen peroxide (R12967, EC 1.5.3.24). Catalysed by sarcosine oxidase, subunit gamma: HZ995_12710.
- O-Phospho-L-serine => L-Serine. O-Phospho-L-serine + H2O <=> L-Serine + Orthophosphate (R00582, EC 3.1.3.3). Catalysed by phosphoserine phosphatase: serB (HZ995_07070).
- Glycine => 5-Aminolevulinate. Succinyl-CoA + Glycine <=> 5-Aminolevulinate + CoA + CO2 (R00830, EC 2.3.1.37). Catalysed by 5-aminolevulinate synthase: hemA (HZ995_11895), hemA (HZ995_14460).
- L-Threonine => L-2-Amino-3-oxobutanoic acid. L-Threonine + NAD+ <=> L-2-Amino-3-oxobutanoic acid + NADH + H+ (R01465, EC 1.1.1.103). Catalysed by threonine 3-dehydrogenase: tdh (HZ995_07100).
- L-Serine => L-Tryptophan. L-Serine + Indoleglycerol phosphate <=> L-Tryptophan + D-Glyceraldehyde 3-phosphate + H2O (R02722, EC 4.2.1.20). Catalysed by tryptophan synthase beta chain: trpB (HZ995_11025).
- 2-Phospho-D-glycerate <=> 3-Phospho-D-glycerate (R01518, EC 5.4.2.12). Catalysed by 2,3-bisphosphoglycerate-independent phosphoglycerate mutase: HZ995_08130.

This pathway is Glycine, serine and threonine metabolism - Cognatishimia activa.
KEGG pathway cact00260
Class: Metabolism > Amino acid metabolism

Serine is derived from 3-phospho-D-glycerate, an intermediate of glycolysis, and glycine is derived from serine. Threonine is an essential amino acid, which animals cannot synthesize. In bacteria and plants, threonine is derived from aspartate.

## Modules complete in this genome
- Betaine biosynthesis, choline => betaine (M00555)
- Glycine cleavage system (M00621)
